Pyridoxine 5'-phosphate biosynthesis in Pontixanthobacter gangjinensis

Class: Cofactor biosynthesis. Proteins placed by automatic annotation (unreviewed entries).

Sub-pathway: pyridoxine 5'-phosphate from D-erythrose 4-phosphate
Step 4 of 5: 4-hydroxythreonine-4-phosphate dehydrogenase (EC 1.1.1.262). Genes: pdxA (GRI36_11775, A0A6I4SRL9)
  4-(phosphooxy)-L-threonine + NAD(+) = 3-amino-2-oxopropyl phosphate + CO2 + NADH [RHEA:32275]
Step 5 of 5: pyridoxine 5'-phosphate synthase (EC 2.6.99.2). Genes: pdxJ (GRI36_11225, A0A6I4SP79)
  3-amino-2-oxopropyl phosphate + 1-deoxy-D-xylulose 5-phosphate = pyridoxine 5'-phosphate + phosphate + 2 H2O + H(+) [RHEA:15265]
